UMP biosynthesis via de novo pathway in Hyphococcus luteus

Class: Pyrimidine metabolism. Proteins placed by automatic annotation (unreviewed entries).

Sub-pathway: (S)-dihydroorotate from bicarbonate
Step 1 of 3: carbamoyl-phosphate synthase (glutamine-hydrolyzing) (EC 6.3.5.5); glutaminase (EC 3.5.1.2). Genes: carA (CW354_22175, A0A2S7JZF1)
  hydrogencarbonate + L-glutamine + 2 ATP + H2O = carbamoyl phosphate + L-glutamate + 2 ADP + phosphate + 2 H(+) [RHEA:18633]
  L-glutamine + H2O = L-glutamate + NH4(+) [RHEA:15889]
Step 1 of 3: carbamoyl-phosphate synthase (glutamine-hydrolyzing) (EC 6.3.5.5); carbamoyl-phosphate synthase (ammonia) (EC 6.3.4.16). Genes: carB (CW354_22215, A0A2S7JZG1)
  hydrogencarbonate + L-glutamine + 2 ATP + H2O = carbamoyl phosphate + L-glutamate + 2 ADP + phosphate + 2 H(+) [RHEA:18633]
  hydrogencarbonate + NH4(+) + 2 ATP = carbamoyl phosphate + 2 ADP + phosphate + 2 H(+) [RHEA:18029]
Step 2 of 3: aspartate carbamoyltransferase (EC 2.1.3.2). Genes: pyrB (CW354_22660, A0A2S7JZQ4)
  carbamoyl phosphate + L-aspartate = N-carbamoyl-L-aspartate + phosphate + H(+) [RHEA:20013]
Step 3 of 3: dihydroorotase (EC 3.5.2.3). Genes: pyrC (CW354_00690, A0A2S7KAA1)
  (S)-dihydroorotate + H2O = N-carbamoyl-L-aspartate + H(+) [RHEA:24296]

Sub-pathway: orotate from (S)-dihydroorotate (quinone route)
Step 1 of 1: dihydroorotate dehydrogenase (quinone) (EC 1.3.5.2). Genes: CW354_05805 (A0A2S7K8F6)
  (S)-dihydroorotate + a quinone = orotate + a quinol [RHEA:30187]

Sub-pathway: UMP from orotate
Step 1 of 2: orotate phosphoribosyltransferase (EC 2.4.2.10). Genes: pyrE (CW354_19140, A0A2S7K298)
  orotidine 5'-phosphate + diphosphate = orotate + 5-phospho-alpha-D-ribose 1-diphosphate [RHEA:10380]
Step 2 of 2: orotidine-5'-phosphate decarboxylase (EC 4.1.1.23). Genes: pyrF (CW354_06885, A0A2S7K6B7)
  orotidine 5'-phosphate + H(+) = UMP + CO2 [RHEA:11596]
